Protein lipoylation via endogenous pathway in Haladaptatus paucihalophilus DX253

Class: Protein modification. Proteins placed by automatic annotation (unreviewed entries).

Sub-pathway: protein N(6)-(lipoyl)lysine from octanoyl-[acyl-carrier-protein]
Step 2 of 2: lipoyl synthase (EC 2.8.1.8). Genes: lipA (SAMN05444342_4159, E7QXR1)
  [[Fe-S] cluster scaffold protein carrying a second [4Fe-4S](2+) cluster] + N(6)-octanoyl-L-lysyl-[protein] + 2 oxidized [2Fe-2S]-[ferredoxin] + 2 S-adenosyl-L-methionine + 4 H(+) = [[Fe-S] cluster scaffold protein] + N(6)-[(R)-dihydrolipoyl]-L-lysyl-[protein] + 4 Fe(3+) + 2 hydrogen sulfide + 2 5'-deoxyadenosine + 2 L-methionine + 2 reduced [2Fe-2S]-[ferredoxin] [RHEA:16585]
